Organism: Sequoiadendron giganteum
Source: MapMan bin assignment (PLAZA 5.0)

Membrane MF0 subcomplex (10):
SEGI_02420, SEGI_09870, SEGI_10818, SEGI_16408, SEGI_17313, SEGI_17657, SEGI_23488, SEGI_30085, SEGI_31204, SEGI_38071

Peripheral MF1 subcomplex (6):
SEGI_03542 SEGI_07328 SEGI_22482 SEGI_23171 SEGI_25439 SEGI_28642

Assembly (3):
SEGI_10618, SEGI_15656, SEGI_40723

MapMan bin: Cellular respiration > oxidative phosphorylation > ATP synthase complex
Identifier: 2.4.6
Parent bin: Cellular respiration > oxidative phosphorylation
Child terms with annotated genes: Cellular respiration > oxidative phosphorylation > ATP synthase complex > membrane MF0 subcomplex (10); Cellular respiration > oxidative phosphorylation > ATP synthase complex > peripheral MF1 subcomplex (6); Cellular respiration > oxidative phosphorylation > ATP synthase complex > assembly (3)
